Platinum drug resistance - Saimiri boliviensis boliviensis (Bolivian squirrel monkey)
KEGG pathway sbq01524
Organism: Saimiri boliviensis boliviensis (Bolivian squirrel monkey) (Eukaryotes > Animals > Mammals > Primates)
Projected from a reference pathway through KEGG orthologs, so not all of it need apply to this organism.
Class: Human Diseases > Drug resistance: antineoplastic

Platinum-based drugs cisplatin, carboplatin and oxaliplatin are widely used in the therapy of solid malignancies, including testicular, ovarian, head and neck, colorectal, bladder and lung cancers. The mechanism of action of Platinum-based drugs involves covalent binding to purine DNA bases, which primarily leads to cellular apoptosis. Their clinical success is, however, limited due to severe side effects and intrinsic or acquired resistance to the treatment. Platinum resistance could arise from decreased drug influx, increased drug efflux, intracellular detoxification by glutathione, etc., decreased binding (e.g., due to high intracellular pH), increased DNA repair, decreased mismatch repair, defective apoptosis, and altered oncogene expression.

## Interactions and regulation (reference wiring, genes placed by orthology)
  Key: -> activation, -| inhibition, => induced expression, =| repressed expression, --- binding, -+- dissociation, ..> indirect effect, -/- lost interaction, ... state change.
  101038444 [CDKN2A] -| MDM2
  MDM2 -| TP53
  TP53 => FAS; BAX; BAK1; PMAIP1; 101034279 [BBC3]/104653273 [BBC3] (missing interaction)
  FASLG -> FAS
  FAS -> FADD
  FADD -> CASP8
  CASP8 -> CASP3; BID
  CASP8 -> ATM; TP53 (phosphorylation)
  ATM -> TP53 (phosphorylation)
  ERBB2 -> PIK3CB group (PIK3CB, PIK3CA, PIK3CD, PIK3R1, PIK3R2, PIK3R3)
  ERBB2 -> MAPK3/MAPK1 (indirect effect)
  PIK3CB group -> PDPK1
  PDPK1 -> AKT1/AKT2/AKT3
  AKT1/AKT2/AKT3 -> CDKN1A (phosphorylation)
  AKT1/AKT2/AKT3 -| BAD; CASP9 (phosphorylation)
  AKT1/AKT2/AKT3 -> BIRC2 group (BIRC2, BIRC3, XIAP, BIRC5) (indirect effect)
  BIRC2 group -| CASP3; CASP9
  CASP9 -> CASP3
  CDKN1A -| CASP3; MAP3K5
  BAD -| BCL2L1; BCL2
  BCL2 -| BAX; BAK1
  BCL2L1 -| BAX; BAK1
  MAPK3/MAPK1 -| BAD (phosphorylation)
  101033270 [CYC]/101034412 [CYC] --- APAF1
  the complex of APAF1 + 101033270 [CYC]/101034412 [CYC] -> CASP9
  PMAIP1 -| BCL2L1; BCL2
  101034279 [BBC3]/104653273 [BBC3] -| BCL2L1; BCL2

## Genes
  101030375: LOW QUALITY PROTEIN: glutathione S-transferase theta-2-like [K00799; EC 2.5.1.18]
  GSTM3 (101033808): glutathione S-transferase Mu 3 [K00799; EC 2.5.1.18]
  101034128: glutathione S-transferase Mu 5 [K00799; EC 2.5.1.18]
  101034438: glutathione S-transferase Mu 1 isoform X1 [K00799; EC 2.5.1.18]
  101038805: glutathione S-transferase theta-4-like [K00799; EC 2.5.1.18]
  101039061: glutathione S-transferase A3-like [K00799; EC 2.5.1.18]
  101039426: glutathione S-transferase theta-1 isoform X1 [K00799; EC 2.5.1.18]
  GSTO1 (101040943): glutathione S-transferase omega-1 [K00799; EC 2.5.1.18]
  GSTO2 (101041476): glutathione S-transferase omega-2 [K00799; EC 2.5.1.18]
  MGST3 (101042271): microsomal glutathione S-transferase 3 isoform X1 [K00799; EC 2.5.1.18]
  MGST2 (101046934): microsomal glutathione S-transferase 2 isoform X1 [K00799; EC 2.5.1.18]
  MGST1 (101047714): microsomal glutathione S-transferase 1 [K00799; EC 2.5.1.18]
  GSTA4 (101048510): glutathione S-transferase A4 [K00799; EC 2.5.1.18]
  101048833: glutathione S-transferase A4-like [K00799; EC 2.5.1.18]
  101049145: glutathione S-transferase A1 [K00799; EC 2.5.1.18]
  104651131: glutathione S-transferase A1 [K00799; EC 2.5.1.18]
  PIK3CB (101027982): phosphatidylinositol 4,5-bisphosphate 3-kinase catalytic subunit beta isoform isoform X1 [K00922; EC 2.7.1.153]
  PIK3CA (101029768): phosphatidylinositol 4,5-bisphosphate 3-kinase catalytic subunit alpha isoform [K00922; EC 2.7.1.153]
  PIK3CD (101052779): phosphatidylinositol 4,5-bisphosphate 3-kinase catalytic subunit delta isoform isoform X1 [K00922; EC 2.7.1.153]
  APAF1 (101048222): apoptotic protease-activating factor 1 [K02084]
  BAD (101049631): bcl2-associated agonist of cell death [K02158]
  BAX (101050177): apoptosis regulator BAX [K02159]
  BCL2 (101051366): apoptosis regulator Bcl-2 [K02161]
  CASP3 (101029697): caspase-3 isoform X1 [K02187; EC 3.4.22.56]
  REV3L (101049701): DNA polymerase zeta [K02350; EC 2.7.7.7]
  FADD (101046905): FAS-associated death domain protein [K02373]
  PIK3R1 (101032496): phosphatidylinositol 3-kinase regulatory subunit alpha isoform X1 [K02649]
  PIK3R2 (101033359): phosphatidylinositol 3-kinase regulatory subunit beta [K02649]
  PIK3R3 (101050592): phosphatidylinositol 3-kinase regulatory subunit gamma isoform X1 [K02649]
  TOP2A (101035877): DNA topoisomerase 2-alpha [K03164; EC 5.6.2.2]
  TOP2B (101041566): DNA topoisomerase 2-beta [K03164; EC 5.6.2.2]
  POLH (101035214): DNA polymerase eta [K03509; EC 2.7.7.7]
  MAPK3 (101038546): mitogen-activated protein kinase 3 [K04371; EC 2.7.11.24]
  MAPK1 (101043202): mitogen-activated protein kinase 1 [K04371; EC 2.7.11.24]
  FASLG (101035660): tumor necrosis factor ligand superfamily member 6 isoform X1 [K04389]
  FAS (101035635): tumor necrosis factor receptor superfamily member 6 [K04390]
  CASP8 (101053601): caspase-8 isoform X1 [K04398; EC 3.4.22.61]
  CASP9 (101051525): caspase-9 isoform X1 [K04399; EC 3.4.22.62]
  MAP3K5 (101034123): mitogen-activated protein kinase kinase kinase 5 [K04426; EC 2.7.11.25]
  TP53 (101043647): cellular tumor antigen p53 [K04451]
  AKT1 (101034861): RAC-alpha serine/threonine-protein kinase [K04456; EC 2.7.11.1]
  AKT2 (101040766): RAC-beta serine/threonine-protein kinase isoform X1 [K04456; EC 2.7.11.1]
  AKT3 (101045714): RAC-gamma serine/threonine-protein kinase isoform X1 [K04456; EC 2.7.11.1]
  BCL2L1 (101039294): bcl-2-like protein 1 isoform X1 [K04570]
  XIAP (101031174): E3 ubiquitin-protein ligase XIAP [K04725; EC 2.3.2.27]
  BID (101040331): BH3-interacting domain death agonist [K04726]
  ATM (101040534): serine-protein kinase ATM [K04728; EC 2.7.11.1]
  ERBB2 (101043415): receptor tyrosine-protein kinase erbB-2 isoform X2 [K05083; EC 2.7.10.1]
  ABCC2 (101051015): ATP-binding cassette, subfamily C (CFTR/MRP), member 2 [K05666]
  PDPK1 (101032521): 3-phosphoinositide-dependent protein kinase 1 [K06276; EC 2.7.11.1]
  101038444: cyclin-dependent kinase inhibitor 2A [K06621]
  CDKN1A (101041919): cyclin-dependent kinase inhibitor 1 isoform X2 [K06625]
  MDM2 (101036938): E3 ubiquitin-protein ligase Mdm2 [K06643; EC 2.3.2.27]
  BIRC5 (101046847): baculoviral IAP repeat-containing protein 5 [K08731]
  MLH1 (101028074): DNA mismatch repair protein Mlh1 isoform X1 [K08734]
  MSH2 (101044013): DNA mismatch repair protein Msh2 [K08735]
  MSH3 (101044317): DNA mismatch repair protein Msh3 [K08736]
  MSH6 (101039649): DNA mismatch repair protein Msh6 [K08737]
  101033270: cytochrome c [K08738]
  101034412: cytochrome c [K08738]
  PMAIP1 (101044364): phorbol-12-myristate-13-acetate-induced protein 1 [K10131]
  101034279: bcl-2-binding component 3 [K10132]
  104653273: bcl-2-binding component 3-like [K10132]
  BRCA1 (101046814): breast cancer type 1 susceptibility protein [K10605; EC 2.3.2.27]
  XPA (101053277): DNA-repair protein complementing XP-A cells [K10847]
  ERCC1 (101047754): DNA excision repair protein ERCC-1 [K10849]
  BAK1 (101041291): bcl-2 homologous antagonist/killer [K14021]
  SLC31A1 (101028906): solute carrier family 31 (copper transporter), member 1 [K14686]
  BIRC2 (101027816): baculoviral IAP repeat-containing protein 2 isoform X1 [K16060]
  BIRC3 (101043827): baculoviral IAP repeat-containing protein 3 [K16060]
  ATP7B (101029449): P-type Cu+ transporter [K17686; EC 7.2.2.8]
  ATP7A (101047730): P-type Cu+ transporter [K17686; EC 7.2.2.8]
  GSTP1 (101029537): glutathione S-transferase P [K23790; EC 2.5.1.18]
